Protein lipoylation via exogenous pathway in Amazona guildingii

Class: Protein modification. Proteins placed by automatic annotation (unreviewed entries).

Sub-pathway: protein N(6)-(lipoyl)lysine from lipoate
Step 2 of 2: lipoyl amidotransferase (EC 2.3.1.200). Genes: Lipt1 (AMAGUI_R05656, A0A7L0MV14)
  N(6)-[(R)-lipoyl]-L-lysyl-[glycine-cleavage complex H protein] + L-lysyl-[lipoyl-carrier protein] = L-lysyl-[glycine-cleavage complex H protein] + N(6)-[(R)-lipoyl]-L-lysyl-[lipoyl-carrier protein] [RHEA:16413]
  (R)-lipoyl-5'-AMP + L-lysyl-[lipoyl-carrier protein] = N(6)-[(R)-lipoyl]-L-lysyl-[lipoyl-carrier protein] + AMP + 2 H(+) [RHEA:20473]
